MapMan bin: Protein biosynthesis > ribosome biogenesis > ribosome assembly > ribosomal protein arginine N-methyltransferase (PRMT3)
Species: Carpinus fangiana
Database: MapMan bin assignment (PLAZA 5.0)
Identifier: 17.1.4.1
Parent bin: Protein biosynthesis > ribosome biogenesis > ribosome assembly

Genes assigned to this bin (1):
- Cfa010945
